# Spinocerebellar ataxia - Lagenorhynchus albirostris (white-beaked dolphin)
KEGG pathway lalb05017
Organism: Lagenorhynchus albirostris (white-beaked dolphin) (Eukaryotes > Animals > Mammals > Artiodactyla)
The steps and any description are KEGG's general ones. This genome's genes are matched to them by orthology.
Class: Human Diseases > Neurodegenerative disease

[Interactions and regulation (reference wiring, genes placed by orthology)]
- L-Glutamate activates GRM1 and GRIA1/GRIA2/GRIA3.
- GRM1 activates GNAQ.
- GNAQ activates PLCB4 group (PLCB4, PLCB1, PLCB2, PLCB3).
- PLCB4 group activates Diacylglycerol and D-myo-Inositol 1,4,5-trisphosphate.
- D-myo-Inositol 1,4,5-trisphosphate activates ITPR1/ITPR2/ITPR3.
- Diacylglycerol activates PRKCA/PRKCB/PRKCG.
- PRKCA/PRKCB/PRKCG has lost its interaction with TRPC3.
- Calcium cation activates RYR1.
- ATXN2/ATXN2L/ATXN3 activates ITPR1/ITPR2/ITPR3.
- PDYN activates GRIN1 group (GRIN1, GRIN2A, GRIN2B, GRIN2C, GRIN2D, GRIN3A, GRIN3B).
- PRKCA/PRKCB/PRKCG inhibits TRPC3.
- SPTBN2 inhibits GRM1.
- ATXN3 indirectly inhibits the complex of PSMA6 group (PSMA6, PSMA2, PSMA4, PSMA8, PSMA7, PSMA5, PSMA1, PSMA3, PSMB6, PSMB7, PSMB3, PSMB2, PSMB5, PSMB1, PSMB4, 132510446 [PSMB6]) + PSMC2 group (PSMC2, PSMC1, PSMC4, PSMC6, PSMC5, PSMD2, PSMD1, PSMD3, PSMD9, PSMD12, PSMD11, PSMD6, PSMD7, PSMD13, PSMD4, PSMD14, PSMD8, ADRM1, SEM1, 132525809 [PSMC3], 132525942 [PSMD9], 132527369 [SHFM1]).
- The complex of ERN1 + TRAF2 activates MAP3K5.
- MAP3K5 activates MAPK8/MAPK9/MAPK10.
- ATXN1L/ATXN1 inhibits KAT5.
- The complex of KAT5 + RORA/132521543 [NR1F1] has lost its interaction with ITPR1, ATP2A1/ATP2A3/ATP2A2, TRPC3 and GRM1.
- ATXN3 has lost its interaction with BECN1/BECN2.
- PUM1/PUM2 has lost its interaction with ATXN1L/ATXN1.
- MTOR inhibits ULK1/ULK2 by phosphorylation.
- PIK3C3 activates 1-Phosphatidyl-1D-myo-inositol 3-phosphate.
- 1-Phosphatidyl-1D-myo-inositol 3-phosphate activates WIPI2/WIPI1.
- ATG2A/ATG2B binds WIPI2/WIPI1.
- TBPL2 group (TBPL2, TBPL1, TBP, 132513531 [TBP]) has lost its interaction with XBP1 and MYOD1.
- TBPL2 group inhibits RBPJL/132519917 [RBPSUH], SP1 and GTF2B.
- RELN activates VLDLR.
- VLDLR binds DAB1.
- DAB1 activates PIK3CD group (PIK3CD, PIK3CB, PIK3CA, PIK3R3, PIK3R1, PIK3R2).
- PIK3CD group activates AKT3/AKT2/AKT1.

[Genes]
- PIK3C3 (132532155): phosphatidylinositol 3-kinase [K00914; EC 2.7.1.137]
- PIK3CD (132515254): phosphatidylinositol-4,5-bisphosphate 3-kinase catalytic subunit alpha/beta/delta [K00922; EC 2.7.1.153]
- PIK3CB (132520904): phosphatidylinositol-4,5-bisphosphate 3-kinase catalytic subunit alpha/beta/delta [K00922; EC 2.7.1.153]
- PIK3CA (132521007): phosphatidylinositol-4,5-bisphosphate 3-kinase catalytic subunit alpha/beta/delta [K00922; EC 2.7.1.153]
- PIK3R3 (132514819): phosphoinositide-3-kinase regulatory subunit alpha/beta/delta [K02649]
- PIK3R1 (132516864): phosphoinositide-3-kinase regulatory subunit alpha/beta/delta [K02649]
- PIK3R2 (132517475): phosphoinositide-3-kinase regulatory subunit alpha/beta/delta [K02649]
- PRKCA (132511773): classical protein kinase C alpha type [K02677; EC 2.7.11.13]
- PSMA1 (132525982): 20S proteasome subunit alpha 6 [K02725; EC 3.4.25.1]
- PSMA2 (132524855): 20S proteasome subunit alpha 2 [K02726; EC 3.4.25.1]
- PSMA3 (132515682): 20S proteasome subunit alpha 7 [K02727; EC 3.4.25.1]
- PSMA4 (132523622): 20S proteasome subunit alpha 3 [K02728; EC 3.4.25.1]
- PSMA5 (132514556): 20S proteasome subunit alpha 5 [K02729; EC 3.4.25.1]
- PSMA6 (132517036): 20S proteasome subunit alpha 1 [K02730; EC 3.4.25.1]
- PSMA8 (132503889): 20S proteasome subunit alpha 4 [K02731; EC 3.4.25.1]
- PSMA7 (132506209): 20S proteasome subunit alpha 4 [K02731; EC 3.4.25.1]
- PSMB1 (132530672): 20S proteasome subunit beta 6 [K02732; EC 3.4.25.1]
- PSMB2 (132514956): 20S proteasome subunit beta 4 [K02734; EC 3.4.25.1]
- PSMB3 (132511356): 20S proteasome subunit beta 3 [K02735; EC 3.4.25.1]
- PSMB4 (132515979): 20S proteasome subunit beta 7 [K02736; EC 3.4.25.1]
- PSMB5 (132517836): 20S proteasome subunit beta 5 [K02737; EC 3.4.25.1]
- 132510446: 20S proteasome subunit beta 1 [K02738; EC 3.4.25.1]
- PSMB6 (132510853): 20S proteasome subunit beta 1 [K02738; EC 3.4.25.1]
- PSMB7 (132523368): 20S proteasome subunit beta 2 [K02739; EC 3.4.25.1]
- PSMD2 (132521044): 26S proteasome regulatory subunit N1 [K03028]
- PSMD4 (132514272): 26S proteasome regulatory subunit N10 [K03029]
- PSMD14 (132522345): 26S proteasome regulatory subunit N11 [K03030]
- PSMD8 (132509886): 26S proteasome regulatory subunit N12 [K03031]
- PSMD1 (132522020): 26S proteasome regulatory subunit N2 [K03032]
- PSMD3 (132510836): 26S proteasome regulatory subunit N3 [K03033]
- PSMD12 (132511090): 26S proteasome regulatory subunit N5 [K03035]
- PSMD11 (132511440): 26S proteasome regulatory subunit N6 [K03036]
- PSMD6 (132526874): 26S proteasome regulatory subunit N7 [K03037]
- PSMD7 (132509497): 26S proteasome regulatory subunit N8 [K03038]
- PSMD13 (132525475): 26S proteasome regulatory subunit N9 [K03039]
- PSMC2 (132524808): 26S proteasome regulatory subunit T1 [K03061]
- PSMC1 (132503894): 26S proteasome regulatory subunit T2 [K03062]
- PSMC4 (132509440): 26S proteasome regulatory subunit T3 [K03063]
- PSMC6 (132516161): 26S proteasome regulatory subunit T4 [K03064]
- 132525809: 26S proteasome regulatory subunit T5 [K03065]
- PSMC5 (132510653): 26S proteasome regulatory subunit T6 [K03066]
- 132513531: transcription initiation factor TFIID TATA-box-binding protein [K03120]
- TBPL2 (132530061): transcription initiation factor TFIID TATA-box-binding protein [K03120]
- TBPL1 (132530406): transcription initiation factor TFIID TATA-box-binding protein [K03120]
- TBP (132530655): transcription initiation factor TFIID TATA-box-binding protein [K03120]
- GTF2B (132514647): transcription initiation factor TFIIB [K03124]
- TRAF2 (132523161): TNF receptor-associated factor 2 [K03173; EC 2.3.2.27]
- CACNA1A (132517550): voltage-dependent calcium channel P/Q type alpha-1A [K04344]
- MAP3K5 (132530573): mitogen-activated protein kinase kinase kinase 5 [K04426; EC 2.7.11.25]
- MAPK8 (132507378): mitogen-activated protein kinase 8/9/10 (c-Jun N-terminal kinase) [K04440; EC 2.7.11.24]
- MAPK9 (132517357): mitogen-activated protein kinase 8/9/10 (c-Jun N-terminal kinase) [K04440; EC 2.7.11.24]
- MAPK10 (132519247): mitogen-activated protein kinase 8/9/10 (c-Jun N-terminal kinase) [K04440; EC 2.7.11.24]
- AKT3 (132508501): RAC serine/threonine-protein kinase [K04456; EC 2.7.11.1]
- AKT2 (132510312): RAC serine/threonine-protein kinase [K04456; EC 2.7.11.1]
- AKT1 (132520052): RAC serine/threonine-protein kinase [K04456; EC 2.7.11.1]
- GRM1 (132530407): (RefSeq) metabotropic glutamate receptor 1 isoform X1 [K04603]
- GNAQ (132523574): guanine nucleotide-binding protein G(q) subunit alpha [K04634]
- SP1 (132529495): transcription factor Sp1 [K04684]
- KCNC3 (132510448): potassium voltage-gated channel Shaw-related subfamily C member 3 [K04889]
- KCND3 (132516024): potassium voltage-gated channel Shal-related subfamily D member 3 [K04893]
- ITPR1 (132526831): (RefSeq) inositol 1,4,5-trisphosphate receptor type 1 [K04958]
- ITPR2 (132529762): inositol 1,4,5-triphosphate receptor type 2 [K04959]
- ITPR3 (132527248): (RefSeq) inositol 1,4,5-trisphosphate receptor type 3 isoform X1 [K04960]
- RYR1 (132510054): (RefSeq) ryanodine receptor 1 isoform X1 [K04961]
- TRPC3 (132519495): transient receptor potential cation channel subfamily C member 3 [K04966]
- GRIA1 (132518535): glutamate receptor 1 [K05197]
- GRIA2 (132519158): glutamate receptor 2 [K05198]
- GRIA3 (132513563): glutamate receptor 3 [K05199]
- GRIN1 (132522706): glutamate receptor ionotropic, NMDA 1 [K05208]
- GRIN2A (132505018): glutamate receptor ionotropic, NMDA 2A [K05209]
- GRIN2B (132529124): glutamate receptor ionotropic, NMDA 2B [K05210]
- GRIN2C (132511689): glutamate receptor ionotropic, NMDA 2C [K05211]
- GRIN2D (132509979): glutamate receptor ionotropic, NMDA 2D [K05212]
- GRIN3A (132522817): glutamate receptor ionotropic, NMDA 3A [K05213]
- GRIN3B (132517845): glutamate receptor ionotropic, NMDA 3B [K05214]
- ATP2A1 (132505891): P-type Ca2+ transporter type 2A [K05853; EC 7.2.2.10]
- ATP2A3 (132511008): P-type Ca2+ transporter type 2A [K05853; EC 7.2.2.10]
- ATP2A2 (132532301): P-type Ca2+ transporter type 2A [K05853; EC 7.2.2.10]
- PLCB4 (132504838): phosphatidylinositol phospholipase C, beta [K05858; EC 3.1.4.11]
- PLCB1 (132505000): phosphatidylinositol phospholipase C, beta [K05858; EC 3.1.4.11]
- PLCB2 (132519210): phosphatidylinositol phospholipase C, beta [K05858; EC 3.1.4.11]
- PLCB3 (132525685): phosphatidylinositol phospholipase C, beta [K05858; EC 3.1.4.11]
- VDAC1 (132517061): voltage-dependent anion channel protein 1 [K05862]
- 132524404: voltage-dependent anion channel protein 1 [K05862]
- SLC25A4 (132512616): solute carrier family 25 (mitochondrial adenine nucleotide translocator), member 4/5/6/31 [K05863]
- SLC25A5 (132512938): solute carrier family 25 (mitochondrial adenine nucleotide translocator), member 4/5/6/31 [K05863]
- SLC25A6 (132513935): solute carrier family 25 (mitochondrial adenine nucleotide translocator), member 4/5/6/31 [K05863]
- SLC25A31 (132519507): solute carrier family 25 (mitochondrial adenine nucleotide translocator), member 4/5/6/31 [K05863]
- RBPJL (132505732): recombining binding protein suppressor of hairless [K06053]
- 132519917: recombining binding protein suppressor of hairless [K06053]
- RELN (132524810): reelin [K06249; EC 3.4.21.-]
- ADRM1 (132504983): 26S proteasome regulatory subunit N13 [K06691]
- PSMD9 (132504293): 26S proteasome regulatory subunit N4 [K06693]
- 132525942: 26S proteasome regulatory subunit N4 [K06693]
- MTOR (132515236): serine/threonine-protein kinase mTOR [K07203; EC 2.7.11.1]
- ULK2 (132510847): serine/threonine-protein kinase ULK2 [K08269; EC 2.7.11.1]
- ATG13 (132525822): autophagy-related protein 13 [K08331]
- PIK3R4 (132520948): phosphoinositide-3-kinase, regulatory subunit 4 [K08333; EC 2.7.11.1]
- BECN1 (132512038): beclin [K08334]
- BECN2 (132515719): beclin [K08334]
- RORA (132521492): RAR-related orphan receptor alpha [K08532]
- 132521543: RAR-related orphan receptor alpha [K08532]
- 132520454: cytochrome c-like [K08738]
- 132523808: cytochrome c-like [K08738]
- ERN1 (132510918): serine/threonine-protein kinase/endoribonuclease IRE1 [K08852; EC 2.7.11.1, 3.1.26.-]
- AFG3L2 (132504536): AFG3 family protein [K08956; EC 3.4.24.-]
- 132509345: AFG3 family protein [K08956; EC 3.4.24.-]
- XBP1 (132532158): X box-binding protein 1 [K09027]
- MYOD1 (132525231): myogenic factor 3 [K09064]
- PPIF (132507447): peptidyl-prolyl isomerase F (cyclophilin D) [K09565; EC 5.2.1.8]
- SEM1 (132524255): 26 proteasome complex subunit DSS1 [K10881]
- 132527369: 26 proteasome complex subunit DSS1 [K10881]
- KAT5 (132525630): histone acetyltransferase HTATIP [K11304; EC 2.3.1.48]
- ATXN3 (132530772): ataxin-3 [K11863; EC 3.4.22.-]
- NOP56 (132506427): nucleolar protein 56 [K14564]
- VDAC2 (132506777): voltage-dependent anion channel protein 2 [K15040]
- VDAC3 (132512623): voltage-dependent anion channel protein 3 [K15041]
- 132529314: voltage-dependent anion channel protein 3 [K15041]
- PDYN (132505851): proenkephalin B (prodynorphin) [K15840]
- RB1CC1 (132508029): (RefSeq) RB1-inducible coiled-coil protein 1 isoform X1 [K17589]
- TWNK (132507267): twinkle mtDNA helicase [K17680; EC 5.6.2.3]
- ATG14 (132515901): beclin 1-associated autophagy-related key regulator [K17889]
- ATG2A (132525667): autophagy-related protein 2 [K17906]
- ATG2B (132528252): autophagy-related protein 2 [K17906]
- WIPI2 (132506118): autophagy-related protein 18 [K17908]
- WIPI1 (132511075): autophagy-related protein 18 [K17908]
- PUM1 (132515021): pumilio RNA-binding family [K17943]
- PUM2 (132531080): pumilio RNA-binding family [K17943]
- ATXN10 (132529857): ataxin-10 [K19323]
- BEAN1 (132510009): protein BEAN1 [K19324]
- PRKCB (132504690): classical protein kinase C beta type [K19662; EC 2.7.11.13]
- PRKCG (132509757): classical protein kinase C gamma type [K19663; EC 2.7.11.13]
- ATG101 (132529535): autophagy-related protein 101 [K19730]
- VLDLR (132523615): very low-density lipoprotein receptor [K20053]
- DAB1 (132516167): disabled homolog 1 [K20054]
- CIC (132509122): capicua transcriptional repressor [K20225]
- MCU (132507196): calcium uniporter protein, mitochondrial [K20858]
- NRBF2 (132507221): nuclear receptor-binding factor 2 [K21246]
- 132508816: nuclear receptor-binding factor 2 [K21246]
- ULK1 (132503971): serine/threonine-protein kinase ULK1 [K21357; EC 2.7.11.1]
- OMA1 (132516165): metalloendopeptidase OMA1, mitochondrial [K23010; EC 3.4.24.-]
- ATXN1L (132509533): ataxin-1 [K23616]
- ATXN1 (132527685): ataxin-1 [K23616]
- ATXN2 (132504209): ataxin-2 [K23625]
- ATXN2L (132505886): ataxin-2 [K23625]
- FGF14 (132508840): fibroblast growth factor 14 [K23920]
- SPTBN2 (132525590): spectrin beta, non-erythrocytic 2 [K23932]
